Fatty acid degradation - Methylomonas sp. LW13
KEGG pathway metl00071
Organism: Methylomonas sp. LW13 (Prokaryotes > Bacteria > other Gammaproteobacteria > Methylomonas)
Derived from the reference map by orthology, which does not show that the pathway is active here.
Class: Metabolism > Lipid metabolism

[Reactions]
  Hexadecanoic acid <=> Palmitoyl-CoA. ATP + Hexadecanoic acid + CoA <=> AMP + Palmitoyl-CoA + Diphosphate (R01280, EC 6.2.1.3). Catalysed by long-chain-fatty-acid---CoA ligase: U737_18290.
  Acyl-carrier protein + Long-chain fatty acid <=> Long-chain acyl-[acyl-carrier protein]. ATP + Long-chain fatty acid + Acyl-carrier protein <=> AMP + Diphosphate + Long-chain acyl-[acyl-carrier protein] (R01406, EC 6.2.1.20). Catalysed by acyl-[acyl-carrier-protein]-phospholipid O-acyltransferase / long-chain-fatty-acid--[acyl-carrier-protein] ligase: U737_13920.

[Modules complete in this genome]
  beta-Oxidation, acyl-CoA synthesis (M00086)
